Organism: Pseudomonas fulva 12-X. Proteins placed by automatic annotation (unreviewed entries).

Sub-pathway: pyridoxine 5'-phosphate from D-erythrose 4-phosphate
Step 2 of 5: 4-phosphoerythronate dehydrogenase (EC 1.1.1.290). Genes: pdxB (Psefu_2844, F6AIS3)
  4-phospho-D-erythronate + NAD(+) = (R)-3-hydroxy-2-oxo-4-phosphooxybutanoate + NADH + H(+) [RHEA:18829]
Step 3 of 5: phosphoserine transaminase (EC 2.6.1.52). Genes: serC (Psefu_2017, F6A961)
  O-phospho-L-serine + 2-oxoglutarate = 3-phosphooxypyruvate + L-glutamate [RHEA:14329]
  4-(phosphooxy)-L-threonine + 2-oxoglutarate = (R)-3-hydroxy-2-oxo-4-phosphooxybutanoate + L-glutamate [RHEA:16573]
Step 4 of 5: 4-hydroxythreonine-4-phosphate dehydrogenase (EC 1.1.1.262). Genes: pdxA (Psefu_3945, F6AI75)
  4-(phosphooxy)-L-threonine + NAD(+) = 3-amino-2-oxopropyl phosphate + CO2 + NADH [RHEA:32275]
Step 5 of 5: pyridoxine 5'-phosphate synthase (EC 2.6.99.2). Genes: pdxJ (Psefu_3232, F6AA55)
  3-amino-2-oxopropyl phosphate + 1-deoxy-D-xylulose 5-phosphate = pyridoxine 5'-phosphate + phosphate + 2 H2O + H(+) [RHEA:15265]

Pathway: pyridoxine 5'-phosphate biosynthesis (cofactor biosynthesis) in Pseudomonas fulva 12-X.
